Organism: Streptosporangium saharense. Proteins placed by automatic annotation (unreviewed entries).

Member: coproporphyrinogen III oxidase (coproporphyrin-forming) (EC 1.3.3.15). Genes: FHS44_003589 (A0A7W7VN51)
  coproporphyrinogen III + 3 O2 = coproporphyrin III + 3 H2O2 [RHEA:43436]
Member: coproporphyrin ferrochelatase (EC 4.99.1.9). Genes: cpfC (FHS44_003517, A0A7W7QMZ6)
  Fe-coproporphyrin III + 2 H(+) = coproporphyrin III + Fe(2+) [RHEA:49572]

Pathway: protoheme biosynthesis (porphyrin-containing compound metabolism) in Streptosporangium saharense.
